Organism: Olea europaea
Source: MapMan bin assignment (PLAZA 5.0)

Genes assigned to this bin (1):
- Oeu015996.1

MapMan bin: Vesicle trafficking > post-Golgi trafficking > clathrin coated vesicle (CCV) machinery > AP-3 cargo adaptor complex > small subunit sigma (AP3S)
Identifier: 22.3.1.4.4
Parent bin: Vesicle trafficking > post-Golgi trafficking > clathrin coated vesicle (CCV) machinery > AP-3 cargo adaptor complex
